EMBL GEMs Paracoccus contaminans RKI 16 01929T LMG 29738T CCM 8701T CIP 111112T: Lysine biosynthesis
Organism: Paracoccus contaminans RKI 16 01929T LMG 29738T CCM 8701T CIP 111112T
3 reactions and 2 genes.
The model file names no subsystems; reactions are grouped by the subsystem or pathway that their identifiers have in BiGG, VMH, KEGG or MetaCyc, so a group may be only a fragment of its pathway.

reaction | equation | compartment | EC | gene rule | PMID
THPAT: L-2,3,4,5-tetrahydrodipicolinate N2-acetyltransferase | Acetyl-CoA + H2O + 2,3,4,5-Tetrahydrodipicolinate → CoA + N-Acetyl-L-2-amino-6-oxopimelate | cytosol | 2.3.1.89 | WP_085377124.1 | -
ADAPAT: E N-acetyl-L,L-diaminopimelate aminotransferase | L-Glutamate + N-Acetyl-L-2-amino-6-oxopimelate ⇌ 2-Oxoglutarate + N6-Acetyl-LL-2,6-diaminoheptanedioate | cytosol | 2.6.1.- | WP_085377516.1 | -
DAPDA: N-acetyl-L,L-diaminopimelate deacetylase | H2O + N6-Acetyl-LL-2,6-diaminoheptanedioate ⇌ LL-2,6-Diaminoheptanedioate + Acetate | cytosol | 3.5.1.47 | - | -